Gucy2c
Organism: Mus musculus (translated from human by orthology)
Evidence: text mining, prediction, high-throughput screens or automatic expansion of pathway diagrams; not curated as such by hand
Identifier: Q3UWA6
Protein name: Guanylyl cyclase C

Text-mined or predicted regulation:
- Erf induces transcription of Gucy2c [ExTRI; PMID 18597110]
- Transcription factors without a cited paper, each regulates transcription of Gucy2c: Atf2, Bmal1 [ReMap, DoRothEA confidence D]; Bcl3 [ENCODE-proximal]; Ctcf, E2f1, Ets1, Gata2, Tal1, Tp53 [PAZAR, DoRothEA confidence D]; Sp1 [RegNetwork, TRED, DoRothEA confidence D]